Fatty acid degradation - Roseibium porphyridii
KEGG pathway rpop00071
Organism: Roseibium porphyridii (Prokaryotes > Bacteria > Alphaproteobacteria > Roseibium)
Genes are placed on KEGG's reference pathway by orthology. The organism may not use every step.
Class: Metabolism > Lipid metabolism

beta-Oxidation (module M00087, partly present):
1) Palmitoyl-CoA => trans-Hexadec-2-enoyl-CoA. Palmitoyl-CoA + FAD <=> trans-Hexadec-2-enoyl-CoA + FADH2 (R01279, EC 1.3.8.7). Catalysed by acyl-CoA dehydrogenase: K1718_00775, K1718_01225.
2) trans-Hexadec-2-enoyl-CoA <=> (S)-3-Hydroxyhexadecanoyl-CoA. (S)-3-Hydroxyhexadecanoyl-CoA <=> trans-Hexadec-2-enoyl-CoA + H2O (R04738, EC 4.2.1.17). Catalysed by enoyl-CoA hydratase: K1718_27115; 3-hydroxyacyl-CoA dehydrogenase / enoyl-CoA hydratase / 3-hydroxybutyryl-CoA epimerase: K1718_21565.
3) (S)-3-Hydroxyhexadecanoyl-CoA <=> 3-Oxopalmitoyl-CoA. (S)-3-Hydroxyhexadecanoyl-CoA + NAD+ <=> 3-Oxopalmitoyl-CoA + NADH + H+ (R04737, EC 1.1.1.35). Catalysed by 3-hydroxyacyl-CoA dehydrogenase / enoyl-CoA hydratase / 3-hydroxybutyryl-CoA epimerase: K1718_21565; 3-hydroxyacyl-CoA dehydrogenase: K1718_00765.
4) 3-Oxopalmitoyl-CoA <=> Tetradecanoyl-CoA + Acetyl-CoA. Reaction R03991. No gene is listed for this step.
5) Tetradecanoyl-CoA => trans-Tetradec-2-enoyl-CoA. Tetradecanoyl-CoA + FAD <=> trans-Tetradec-2-enoyl-CoA + FADH2 (R03990, EC 1.3.8.7). Catalysed by acyl-CoA dehydrogenase: K1718_00775, K1718_01225.
6) trans-Tetradec-2-enoyl-CoA <=> (S)-3-Hydroxytetradecanoyl-CoA. (S)-3-Hydroxytetradecanoyl-CoA <=> trans-Tetradec-2-enoyl-CoA + H2O (R04740, EC 4.2.1.17). Catalysed by enoyl-CoA hydratase: K1718_27115; 3-hydroxyacyl-CoA dehydrogenase / enoyl-CoA hydratase / 3-hydroxybutyryl-CoA epimerase: K1718_21565.
7) (S)-3-Hydroxytetradecanoyl-CoA <=> 3-Oxotetradecanoyl-CoA. (S)-3-Hydroxytetradecanoyl-CoA + NAD+ <=> 3-Oxotetradecanoyl-CoA + NADH (R04739, EC 1.1.1.35). Catalysed by 3-hydroxyacyl-CoA dehydrogenase / enoyl-CoA hydratase / 3-hydroxybutyryl-CoA epimerase: K1718_21565; 3-hydroxyacyl-CoA dehydrogenase: K1718_00765.
8) 3-Oxotetradecanoyl-CoA <=> Lauroyl-CoA + Acetyl-CoA. Reaction R03858. No gene is listed for this step.
9) Lauroyl-CoA => 2-trans-Dodecenoyl-CoA. Lauroyl-CoA + FAD <=> 2-trans-Dodecenoyl-CoA + FADH2 (R03857, EC 1.3.8.7). Catalysed by acyl-CoA dehydrogenase: K1718_00775, K1718_01225.
10) 2-trans-Dodecenoyl-CoA <=> (S)-3-Hydroxydodecanoyl-CoA. (S)-3-Hydroxydodecanoyl-CoA <=> 2-trans-Dodecenoyl-CoA + H2O (R04170, EC 4.2.1.17). Catalysed by enoyl-CoA hydratase: K1718_27115; 3-hydroxyacyl-CoA dehydrogenase / enoyl-CoA hydratase / 3-hydroxybutyryl-CoA epimerase: K1718_21565.
11) (S)-3-Hydroxydodecanoyl-CoA <=> 3-Oxododecanoyl-CoA. (S)-3-Hydroxydodecanoyl-CoA + NAD+ <=> 3-Oxododecanoyl-CoA + NADH + H+ (R04741, EC 1.1.1.35). Catalysed by 3-hydroxyacyl-CoA dehydrogenase / enoyl-CoA hydratase / 3-hydroxybutyryl-CoA epimerase: K1718_21565; 3-hydroxyacyl-CoA dehydrogenase: K1718_00765.
12) 3-Oxododecanoyl-CoA <=> Decanoyl-CoA + Acetyl-CoA. Reaction R04742. No gene is listed for this step.
13) Decanoyl-CoA => trans-Dec-2-enoyl-CoA. Decanoyl-CoA + FAD <=> trans-Dec-2-enoyl-CoA + FADH2 (R04754, EC 1.3.8.7). Catalysed by acyl-CoA dehydrogenase: K1718_00775, K1718_01225.
14) trans-Dec-2-enoyl-CoA <=> (S)-Hydroxydecanoyl-CoA. (S)-Hydroxydecanoyl-CoA <=> trans-Dec-2-enoyl-CoA + H2O (R04744, EC 4.2.1.17). Catalysed by enoyl-CoA hydratase: K1718_27115; 3-hydroxyacyl-CoA dehydrogenase / enoyl-CoA hydratase / 3-hydroxybutyryl-CoA epimerase: K1718_21565.
15) (S)-Hydroxydecanoyl-CoA <=> 3-Oxodecanoyl-CoA. (S)-Hydroxydecanoyl-CoA + NAD+ <=> 3-Oxodecanoyl-CoA + NADH + H+ (R04743, EC 1.1.1.35). Catalysed by 3-hydroxyacyl-CoA dehydrogenase: K1718_00765.
16) 3-Oxodecanoyl-CoA <=> Octanoyl-CoA + Acetyl-CoA. Reaction R03778. No gene is listed for this step.
17) Octanoyl-CoA => trans-Oct-2-enoyl-CoA. Octanoyl-CoA + FAD <=> trans-Oct-2-enoyl-CoA + FADH2 (R03777, EC 1.3.8.7). Catalysed by acyl-CoA dehydrogenase: K1718_00775, K1718_01225.
18) trans-Oct-2-enoyl-CoA <=> (S)-3-Hydroxyoctanoyl-CoA. (S)-3-Hydroxyoctanoyl-CoA <=> trans-Oct-2-enoyl-CoA + H2O (R04746, EC 4.2.1.17). Catalysed by enoyl-CoA hydratase: K1718_27115; 3-hydroxyacyl-CoA dehydrogenase / enoyl-CoA hydratase / 3-hydroxybutyryl-CoA epimerase: K1718_21565.
19) (S)-3-Hydroxyoctanoyl-CoA <=> 3-Oxooctanoyl-CoA. (S)-3-Hydroxyoctanoyl-CoA + NAD+ <=> 3-Oxooctanoyl-CoA + NADH + H+ (R04745, EC 1.1.1.35). Catalysed by 3-hydroxyacyl-CoA dehydrogenase / enoyl-CoA hydratase / 3-hydroxybutyryl-CoA epimerase: K1718_21565; 3-hydroxyacyl-CoA dehydrogenase: K1718_00765.
20) 3-Oxooctanoyl-CoA <=> Hexanoyl-CoA + Acetyl-CoA. Reaction R04747. No gene is listed for this step.
21) Hexanoyl-CoA => trans-Hex-2-enoyl-CoA. Hexanoyl-CoA + FAD <=> trans-Hex-2-enoyl-CoA + FADH2 (R04751, EC 1.3.8.7). Catalysed by acyl-CoA dehydrogenase: K1718_00775, K1718_01225.
22) trans-Hex-2-enoyl-CoA <=> (S)-Hydroxyhexanoyl-CoA. (S)-Hydroxyhexanoyl-CoA <=> trans-Hex-2-enoyl-CoA + H2O (R04749, EC 4.2.1.17). Catalysed by enoyl-CoA hydratase: K1718_27115; 3-hydroxyacyl-CoA dehydrogenase / enoyl-CoA hydratase / 3-hydroxybutyryl-CoA epimerase: K1718_21565.
23) (S)-Hydroxyhexanoyl-CoA <=> 3-Oxohexanoyl-CoA. (S)-Hydroxyhexanoyl-CoA + NAD+ <=> 3-Oxohexanoyl-CoA + NADH + H+ (R04748, EC 1.1.1.35). Catalysed by 3-hydroxyacyl-CoA dehydrogenase / enoyl-CoA hydratase / 3-hydroxybutyryl-CoA epimerase: K1718_21565; 3-hydroxyacyl-CoA dehydrogenase: K1718_00765.
24) 3-Oxohexanoyl-CoA <=> Butanoyl-CoA + Acetyl-CoA. Acetyl-CoA + Butanoyl-CoA <=> CoA + 3-Oxohexanoyl-CoA (R01177, EC 2.3.1.9). Catalysed by acetyl-CoA C-acetyltransferase: K1718_01340, bktB (K1718_02715), K1718_03005, K1718_21555, K1718_23555.
25) Butanoyl-CoA => Crotonoyl-CoA. Butanoyl-CoA + FAD <=> FADH2 + Crotonoyl-CoA (R01175, EC 1.3.8.7). Catalysed by acyl-CoA dehydrogenase: K1718_00775, K1718_01225.
26) Crotonoyl-CoA <=> (S)-3-Hydroxybutanoyl-CoA. (S)-3-Hydroxybutanoyl-CoA <=> Crotonoyl-CoA + H2O (R03026, EC 4.2.1.17). Catalysed by enoyl-CoA hydratase: K1718_27115; 3-hydroxyacyl-CoA dehydrogenase / enoyl-CoA hydratase / 3-hydroxybutyryl-CoA epimerase: K1718_21565.
27) (S)-3-Hydroxybutanoyl-CoA <=> Acetoacetyl-CoA. (S)-3-Hydroxybutanoyl-CoA + NAD+ <=> Acetoacetyl-CoA + NADH + H+ (R01975, EC 1.1.1.35). Catalysed by 3-hydroxyacyl-CoA dehydrogenase / enoyl-CoA hydratase / 3-hydroxybutyryl-CoA epimerase: K1718_21565; 3-hydroxyacyl-CoA dehydrogenase: K1718_00765.
28) Acetoacetyl-CoA <=> Acetyl-CoA. 2 Acetyl-CoA <=> CoA + Acetoacetyl-CoA (R00238, EC 2.3.1.9). Catalysed by acetyl-CoA C-acetyltransferase: K1718_01340, bktB, K1718_03005, K1718_21555, K1718_23555.

Further reactions:
- Hexadecanoic acid <=> Palmitoyl-CoA. ATP + Hexadecanoic acid + CoA <=> AMP + Palmitoyl-CoA + Diphosphate (R01280, EC 6.2.1.3). Catalysed by long-chain-fatty-acid---CoA ligase: K1718_04775, K1718_10790, K1718_11270, K1718_24910.
- (S)-3-Hydroxybutanoyl-CoA <=> (R)-3-Hydroxybutanoyl-CoA (R03276, EC 5.1.2.3). Catalysed by 3-hydroxyacyl-CoA dehydrogenase / enoyl-CoA hydratase / 3-hydroxybutyryl-CoA epimerase: K1718_21565.
- Acyl-carrier protein + Long-chain fatty acid <=> Long-chain acyl-[acyl-carrier protein]. ATP + Long-chain fatty acid + Acyl-carrier protein <=> AMP + Diphosphate + Long-chain acyl-[acyl-carrier protein] (R01406, EC 6.2.1.20). Catalysed by acyl-[acyl-carrier-protein]-phospholipid O-acyltransferase / long-chain-fatty-acid--[acyl-carrier-protein] ligase: K1718_14070.
- Glutaryl-CoA => Crotonoyl-CoA. Glutaryl-CoA + FAD <=> FADH2 + Crotonoyl-CoA + CO2 (R02487, EC 1.3.8.6). Catalysed by glutaryl-CoA dehydrogenase: K1718_00885.
- Primary alcohol <=> Aldehyde. Primary alcohol + NAD+ <=> Aldehyde + NADH + H+ (R00623, EC 1.1.1.1). Catalysed by S-(hydroxymethyl)glutathione dehydrogenase / alcohol dehydrogenase: K1718_07695, K1718_16805; alcohol dehydrogenase, propanol-preferring: K1718_01705.
- Aldehyde <=> Fatty acid. Aldehyde + NAD+ + H2O <=> Fatty acid + NADH + H+ (R00631, EC 1.2.1.3). Catalysed by aldehyde dehydrogenase (NAD+): K1718_11675, K1718_19265, K1718_21895.
- Oxidized rubredoxin => Reduced rubredoxin. 2 Reduced rubredoxin + NAD+ + H+ <=> 2 Oxidized rubredoxin + NADH (R02000, EC 1.18.1.3). Catalysed by 3-phenylpropionate/trans-cinnamate dioxygenase ferredoxin reductase component: K1718_04190.

Compounds on the reference map, across all species:
CoA; Acetyl-CoA; Aldehyde; Butanoyl-CoA; Palmitoyl-CoA; Fatty acid; Primary alcohol; Acyl-carrier protein; Hexadecanoic acid; Acetoacetyl-CoA; Reduced rubredoxin; Oxidized rubredoxin; Glutarate; Hexadecanal; Glutaryl-CoA; Long-chain fatty acid; 1-Hexadecanol; Crotonoyl-CoA; (S)-3-Hydroxybutanoyl-CoA; Alkane; Lauroyl-CoA; Octanoyl-CoA; Tetradecanoyl-CoA; L-Palmitoylcarnitine; 2-trans-Dodecenoyl-CoA; omega-Hydroxy fatty acid; (R)-3-Hydroxybutanoyl-CoA; alpha-Hydroxy fatty acid; (S)-3-Hydroxyhexadecanoyl-CoA; 3-Oxopalmitoyl-CoA; (S)-3-Hydroxytetradecanoyl-CoA; 3-Oxotetradecanoyl-CoA; (S)-3-Hydroxydodecanoyl-CoA; 3-Oxododecanoyl-CoA; (S)-Hydroxydecanoyl-CoA; 3-Oxodecanoyl-CoA; (S)-3-Hydroxyoctanoyl-CoA; 3-Oxooctanoyl-CoA; (S)-Hydroxyhexanoyl-CoA; 3-Oxohexanoyl-CoA; Hexanoyl-CoA; trans-Hex-2-enoyl-CoA; trans-Hexadec-2-enoyl-CoA; trans-Tetradec-2-enoyl-CoA; Decanoyl-CoA; trans-Dec-2-enoyl-CoA; trans-Oct-2-enoyl-CoA; trans,cis-Lauro-2,6-dienoyl-CoA; cis,cis-3,6-Dodecadienoyl-CoA; Long-chain acyl-[acyl-carrier protein]

Modules complete in this genome:
- beta-Oxidation, acyl-CoA synthesis (M00086)

Related pathways:
- Citrate cycle (TCA cycle); Fatty acid biosynthesis; Glycerolipid metabolism; Glyoxylate and dicarboxylate metabolism; Butanoate metabolism
